L-valine degradation in Aurantiacibacter arachoides

Class: Amino-acid degradation. Proteins placed by automatic annotation (unreviewed entries).

Member: 3-hydroxyisobutyrate dehydrogenase (EC 1.1.1.31). Genes: mmsB (GRI62_00910, A0A844ZW94)
  3-hydroxy-2-methylpropanoate + NAD(+) = 2-methyl-3-oxopropanoate + NADH + H(+) [RHEA:17681]
